Organism: Baia soyae. Proteins placed by automatic annotation (unreviewed entries).

Sub-pathway: L-histidine from 5-phospho-alpha-D-ribose 1-diphosphate
Step 5 of 9: imidazole glycerol-phosphate synthase (EC 4.3.2.10); glutaminase (EC 3.5.1.2). Genes: EDD57_10739 (A0A4V2SYC7)
  5-[(5-phospho-1-deoxy-D-ribulos-1-ylimino)methylamino]-1-(5-phospho-beta-D-ribosyl)imidazole-4-carboxamide + L-glutamine = D-erythro-1-(imidazol-4-yl)glycerol 3-phosphate + 5-amino-1-(5-phospho-beta-D-ribosyl)imidazole-4-carboxamide + L-glutamate + H(+) [RHEA:24793]
  L-glutamine + H2O = L-glutamate + NH4(+) [RHEA:15889]
Step 7 of 9: histidinol-phosphate transaminase (EC 2.6.1.9). Genes: hisC (EDD57_1136, A0A4R2RZX0)
  L-histidinol phosphate + 2-oxoglutarate = 3-(imidazol-4-yl)-2-oxopropyl phosphate + L-glutamate [RHEA:23744]

Pathway: L-histidine biosynthesis (amino-acid biosynthesis) in Baia soyae.
